Chorismate biosynthesis in Mycolicibacterium elephantis DSM 44368

Class: Metabolic intermediate biosynthesis. Proteins placed by automatic annotation (unreviewed entries).

Sub-pathway: chorismate from D-erythrose 4-phosphate and phosphoenolpyruvate
Step 1 of 7: 3-deoxy-7-phosphoheptulonate synthase (EC 2.5.1.54). Genes: MELE44368_18890 (A0A439DTZ3), MELE44368_01015 (A0A439E068)
  D-erythrose 4-phosphate + phosphoenolpyruvate + H2O = 7-phospho-2-dehydro-3-deoxy-D-arabino-heptonate + phosphate [RHEA:14717]
Step 2 of 7: 3-dehydroquinate synthase (EC 4.2.3.4). Genes: aroB (MELE44368_09885, A0A439DLB4)
  7-phospho-2-dehydro-3-deoxy-D-arabino-heptonate = 3-dehydroquinate + phosphate [RHEA:21968]
Step 3 of 7: 3-dehydroquinate dehydratase (EC 4.2.1.10). Genes: aroQ (MELE44368_09880, A0A439DLB8)
  3-dehydroquinate = 3-dehydroshikimate + H2O [RHEA:21096]
Step 5 of 7: shikimate kinase (EC 2.7.1.71). Genes: aroK (MELE44368_09890, A0A439DLD0)
  shikimate + ATP = 3-phosphoshikimate + ADP + H(+) [RHEA:13121]
Step 6 of 7: 3-phosphoshikimate 1-carboxyvinyltransferase (EC 2.5.1.19). Genes: aroA (MELE44368_21585, A0A439DSU1)
  3-phosphoshikimate + phosphoenolpyruvate = 5-O-(1-carboxyvinyl)-3-phosphoshikimate + phosphate [RHEA:21256]
Step 7 of 7: chorismate synthase (EC 4.2.3.5). Genes: aroC (MELE44368_09895, A0A439DLB3)
  5-O-(1-carboxyvinyl)-3-phosphoshikimate = chorismate + phosphate [RHEA:21020]
